EMBL GEMs Pseudomonas litoralis 2SM5: Folate Metabolism
Organism: Pseudomonas litoralis 2SM5
8 reactions and 9 genes.
The model file names no subsystems; reactions are grouped by the subsystem or pathway that their identifiers have in BiGG, VMH, KEGG or MetaCyc, so a group may be only a fragment of its pathway.

- Glycolaldehyde + H2O + NAD+ → Glycolate + 2 H+ + NADH in the cytosol. Glycolaldehyde dehydrogenase (EC 1.2.1.21), no gene assigned.
- ATP + 2 Amino 4 hydroxy 6 hydroxymethyl 7 8 dihydropteridine → AMP + H+ + 2 Amino 4 hydroxy 6 hydroxymethyl 7 8 dihydropteridine diphosphate in the cytosol. 2-amino-4-hydroxy-6-hydroxymethyldihydropteridine diphosphokinase, encoded by WP_090271516.1.
- 4-Aminobenzoate + 2 Amino 4 hydroxy 6 hydroxymethyl 7 8 dihydropteridine diphosphate → Dihydropteroate + Diphosphate in the cytosol. Dihydropteroate synthase (EC 2.5.1.15), encoded by WP_090271498.1.
- 10-Formyltetrahydrofolate + H2O → Formate + H+ + 5,6,7,8-Tetrahydrofolate in the cytosol. Formyltetrahydrofolate deformylase (EC 3.5.1.10), encoded by WP_090272178.1.
- Glycine + NAD+ + 5,6,7,8-Tetrahydrofolate → CO2 + 5,10-Methylenetetrahydrofolate + NADH + Ammonium in the cytosol. Glycine Cleavage System (EC 2.1.2.10), encoded by WP_090272288.1 and WP_090274138.1 and WP_090274140.1 and WP_090274142.1.
- 5,10-Methylenetetrahydrofolate + NADP+ ⇌ 5,10-Methenyltetrahydrofolate + NADPH in the cytosol. Methylenetetrahydrofolate dehydrogenase (NADP) (EC 1.5.1.5), encoded by WP_090272486.1.
- H2O + 5,10-Methenyltetrahydrofolate ⇌ 10-Formyltetrahydrofolate + H+ in the cytosol. Methenyltetrahydrofolate cyclohydrolase (EC 3.5.4.9), encoded by WP_090272486.1.
- 2 H+ + 5,10-Methylenetetrahydrofolate + NADPH → 5-Methyltetrahydrofolate + NADP+ in the cytosol. 5 10 methylenetetrahydrofolatereductase  NADPH (EC 1.5.1.20), encoded by WP_090274265.1.